Riboflavin biosynthesis in Sphingobium herbicidovorans NBRC 16415

Class: Cofactor biosynthesis. Proteins placed by automatic annotation (unreviewed entries).

Sub-pathway: 2-hydroxy-3-oxobutyl phosphate from D-ribulose 5-phosphate
Step 1 of 1: 3,4-dihydroxy-2-butanone-4-phosphate synthase (EC 4.1.99.12). Genes: ribB (BV98_003618, A0A086P4W5)
  D-ribulose 5-phosphate = (2S)-2-hydroxy-3-oxobutyl phosphate + formate + H(+) [RHEA:18457]

Sub-pathway: 5-amino-6-(D-ribitylamino)uracil from GTP
Step 1 of 4: GTP cyclohydrolase II (EC 3.5.4.25). Genes: ribA (BV98_003718, A0A086P564)
  GTP + 4 H2O = 2,5-diamino-6-hydroxy-4-(5-phosphoribosylamino)-pyrimidine + formate + 2 phosphate + 3 H(+) [RHEA:23704]
Step 2 of 4: diaminohydroxyphosphoribosylaminopyrimidine deaminase (EC 3.5.4.26); 5-amino-6-(5-phosphoribosylamino)uracil reductase (EC 1.1.1.193). Genes: BV98_003620 (A0A086P4W7)
  2,5-diamino-6-hydroxy-4-(5-phosphoribosylamino)-pyrimidine + H2O + H(+) = 5-amino-6-(5-phospho-D-ribosylamino)uracil + NH4(+) [RHEA:21868]
  5-amino-6-(5-phospho-D-ribitylamino)uracil + NADP(+) = 5-amino-6-(5-phospho-D-ribosylamino)uracil + NADPH + H(+) [RHEA:17845]

Sub-pathway: riboflavin from 2-hydroxy-3-oxobutyl phosphate and 5-amino-6-(D-ribitylamino)uracil
Step 1 of 2: 6,7-dimethyl-8-ribityllumazine synthase (EC 2.5.1.78). Genes: ribH (BV98_003617, A0A086P4W4)
  (2S)-2-hydroxy-3-oxobutyl phosphate + 5-amino-6-(D-ribitylamino)uracil = 6,7-dimethyl-8-(1-D-ribityl)lumazine + phosphate + 2 H2O + H(+) [RHEA:26152]
